A KEGG organism pathway
Organism: Silurus meridionalis (southern catfish) (Eukaryotes > Animals > Fishes > Siluriformes)
Projected from a reference pathway through KEGG orthologs, so not all of it need apply to this organism.

Reaction sequence 1:
Step 1: L-Methionine => S-Adenosyl-L-methionine. Orthophosphate + Diphosphate + S-Adenosyl-L-methionine <=> ATP + L-Methionine + H2O (R00177, EC 2.5.1.6). Catalysed by S-adenosylmethionine synthetase: mat1a (124398300), mat2b (124398328), mat2al (124393107), mat2ab (124381022), mat2aa (124393902).
Step 2: S-Adenosyl-L-methionine => S-Adenosyl-L-homocysteine. S-Adenosyl-L-methionine + DNA cytosine <=> S-Adenosyl-L-homocysteine + 5-Methylcytosine in DNA (R04858, EC 2.1.1.37). Catalysed by DNA (cytosine-5)-methyltransferase 1: dnmt1 (124376173); DNA (cytosine-5)-methyltransferase 3: 124401363, dnmt3ab (124389608), dnmt3bb.1 (124399051), 124399272, dnmt3ba (124399982).
Step 3: S-Adenosyl-L-homocysteine => L-Homocysteine. S-Adenosyl-L-homocysteine + H2O <=> Adenosine + L-Homocysteine (R00192, EC 3.13.2.1). Catalysed by adenosylhomocysteinase: ahcyl1 (124400191), ahcyl2b (124401037), ahcyl2a (124386589), ahcy (124393117).
Step 4: L-Serine + L-Homocysteine => L-Cystathionine. L-Serine + L-Homocysteine <=> L-Cystathionine + H2O (R01290, EC 4.2.1.22). Catalysed by cystathionine beta-synthase: 124383202, cbsa (124378308).

Reaction sequence 2 (genes listed for only part of it):
Step 1: L-Methionine => S-Adenosyl-L-methionine. Reaction R00177 (mat1a, mat2b, mat2al, mat2ab, mat2aa), as in step 1 of reaction sequence 1.
Step 2: S-Adenosyl-L-methionine => S-Adenosylmethioninamine. S-Adenosyl-L-methionine + H+ <=> S-Adenosylmethioninamine + CO2 (R00178, EC 4.1.1.50). Catalysed by S-adenosylmethionine decarboxylase: amd1 (124401433).
Step 3: S-Adenosylmethioninamine => 5'-Methylthioadenosine. Reaction R01920. No gene is listed for this step.
Step 4: 5'-Methylthioadenosine => 5-Methylthio-D-ribose. Reaction R01401. No gene is listed for this step.
Step 5: 5-Methylthio-D-ribose => S-Methyl-5-thio-D-ribose 1-phosphate. Reaction R04143. No gene is listed for this step.
Alternative to steps 4-5: 5'-Methylthioadenosine => S-Methyl-5-thio-D-ribose 1-phosphate. 5'-Methylthioadenosine + Orthophosphate <=> Adenine + S-Methyl-5-thio-D-ribose 1-phosphate (R01402, EC 2.4.2.28). Catalysed by 5'-methylthioadenosine phosphorylase: mtap (124399479); purine-nucleoside/S-methyl-5'-thioadenosine phosphorylase / adenosine deaminase: lacc1 (124378844).
Step 6: S-Methyl-5-thio-D-ribose 1-phosphate <=> S-Methyl-5-thio-D-ribulose 1-phosphate (R04420, EC 5.3.1.23). Catalysed by methylthioribose-1-phosphate isomerase: mri1 (124378404).
Step 7: S-Methyl-5-thio-D-ribulose 1-phosphate => 2,3-Diketo-5-methylthiopentyl-1-phosphate. S-Methyl-5-thio-D-ribulose 1-phosphate <=> 2,3-Diketo-5-methylthiopentyl-1-phosphate + H2O (R07392, EC 4.2.1.109). Catalysed by methylthioribulose-1-phosphate dehydratase: 124380185.
Step 8: 2,3-Diketo-5-methylthiopentyl-1-phosphate => 2-Hydroxy-3-keto-5-methylthiopentenyl-1-phosphate. Reaction R07393. No gene is listed for this step.
Step 9: 2-Hydroxy-3-keto-5-methylthiopentenyl-1-phosphate => 1,2-Dihydroxy-5-(methylthio)pent-1-en-3-one. Reaction R07394. No gene is listed for this step.
Alternative to steps 8-9: 2,3-Diketo-5-methylthiopentyl-1-phosphate => 1,2-Dihydroxy-5-(methylthio)pent-1-en-3-one. 2,3-Diketo-5-methylthiopentyl-1-phosphate + H2O <=> 1,2-Dihydroxy-5-(methylthio)pent-1-en-3-one + Orthophosphate (R07395, EC 3.1.3.77). Catalysed by enolase-phosphatase E1: enoph1 (124393656).
Step 10: 1,2-Dihydroxy-5-(methylthio)pent-1-en-3-one => 4-Methylthio-2-oxobutanoic acid. 1,2-Dihydroxy-5-(methylthio)pent-1-en-3-one + Oxygen <=> 4-Methylthio-2-oxobutanoic acid + Formate (R07364, EC 1.13.11.54). Catalysed by 1,2-dihydroxy-3-keto-5-methylthiopentene dioxygenase: adi1 (124390498).
Step 11: 4-Methylthio-2-oxobutanoic acid => L-Methionine. 4-Methylthio-2-oxobutanoic acid + L-Glutamate <=> L-Methionine + 2-Oxoglutarate (R07396, EC 2.6.1.5). Catalysed by tyrosine aminotransferase: tat (124395445).

Further reactions:
L-Cystathionine => L-Homocysteine. L-Cystathionine + H2O <=> L-Homocysteine + Ammonia + Pyruvate (R01286, EC 4.4.1.13). Catalysed by kynurenine---oxoglutarate transaminase / cysteine-S-conjugate beta-lyase / glutamine---phenylpyruvate transaminase: 124379187, kyat1 (124379387), 124392173.
L-Homocysteine => L-Methionine. 5-Methyltetrahydrofolate + L-Homocysteine <=> Tetrahydrofolate + L-Methionine (R00946, EC 2.1.1.13). Catalysed by 5-methyltetrahydrofolate--homocysteine methyltransferase: mtr (124389322).
L-Cystathionine <=> L-Cysteine. L-Cystathionine + H2O <=> L-Cysteine + Ammonia + 2-Oxobutanoate (R01001, EC 4.4.1.1). Catalysed by cystathionine gamma-lyase: cth (124391442).
4-Methylthio-2-oxobutanoic acid => L-Methionine. L-Methionine + H2O + Oxygen <=> 4-Methylthio-2-oxobutanoic acid + Ammonia + Hydrogen peroxide (R00648, EC 1.4.3.2). Catalysed by L-amino-acid oxidase: il4i1 (124394502).
S-Adenosyl-L-methionine => S-Adenosyl-L-homocysteine. S-Adenosyl-L-methionine + Glycine <=> S-Adenosyl-L-homocysteine + Sarcosine (R00367, EC 2.1.1.20). Catalysed by glycine N-methyltransferase: gnmt (124390082).
S-Adenosylmethioninamine => 5'-Methylthioadenosine. S-Adenosylmethioninamine + Spermidine <=> 5'-Methylthioadenosine + Spermine (R02869, EC 2.5.1.22). Catalysed by spermine synthase: sms (124397780).
1,2-Dihydroxy-5-(methylthio)pent-1-en-3-one => 3-(Methylthio)propanoate. 1,2-Dihydroxy-5-(methylthio)pent-1-en-3-one + Oxygen <=> 3-(Methylthio)propanoate + Formate + CO (R07363, EC 1.13.11.53). Catalysed by 1,2-dihydroxy-3-keto-5-methylthiopentene dioxygenase: adi1.
L-Homocysteine => L-Methionine. Betaine + L-Homocysteine <=> N,N-Dimethylglycine + L-Methionine (R02821, EC 2.1.1.5). Catalysed by betaine-homocysteine S-methyltransferase: bhmt (124397867).
L-Homocysteine => L-Methionine. S-Methyl-L-methionine + L-Homocysteine <=> 2 L-Methionine (R11063, EC 2.1.1.10). Catalysed by homocysteine S-methyltransferase: zgc:172121 (124382658).
2-Oxobutanoate <=> (S)-2-Aminobutanoate. (S)-2-Aminobutanoate + 2-Oxoglutarate <=> 2-Oxobutanoate + L-Glutamate (R10991, EC 2.6.1.42). Catalysed by branched-chain amino acid aminotransferase: bcat1 (124401022), bcat2 (124396732).
(S)-2-Aminobutanoate => gamma-L-Glutamyl-L-2-aminobutyrate. ATP + L-Glutamate + (S)-2-Aminobutanoate <=> ADP + Orthophosphate + gamma-L-Glutamyl-L-2-aminobutyrate (R10993, EC 6.3.2.2). Catalysed by glutamate---cysteine ligase catalytic subunit: gclc (124399856); glutamate---cysteine ligase regulatory subunit: gclm (124399883).
gamma-L-Glutamyl-L-2-aminobutyrate => Ophthalmate. ATP + gamma-L-Glutamyl-L-2-aminobutyrate + Glycine <=> ADP + Orthophosphate + Ophthalmate (R10994, EC 6.3.2.3). Catalysed by glutathione synthase: gss (124399166).
2-Oxobutanoate <=> (S)-2-Aminobutanoate. L-Alanine + 2-Oxobutanoate <=> Pyruvate + (S)-2-Aminobutanoate (R10992, EC 2.6.1.44). Catalysed by alanine-glyoxylate transaminase / (R)-3-amino-2-methylpropionate-pyruvate transaminase: agxt2 (124398429).
L-Cysteine <=> Pyruvate. L-Cysteine + H2O <=> Hydrogen sulfide + Pyruvate + Ammonia (R00782, EC 4.4.1.1, 4.4.1.13). Catalysed by kynurenine---oxoglutarate transaminase / cysteine-S-conjugate beta-lyase / glutamine---phenylpyruvate transaminase: 124379187, kyat1, 124392173; cystathionine gamma-lyase: cth.
L-Cysteine => 3-Sulfino-L-alanine. L-Cysteine + Oxygen <=> 3-Sulfino-L-alanine (R00893, EC 1.13.11.20). Catalysed by cysteine dioxygenase: cdo1 (124400456).
3-Sulfino-L-alanine => 3-Sulfinylpyruvate. 3-Sulfino-L-alanine + 2-Oxoglutarate <=> 3-Sulfinylpyruvate + L-Glutamate (R02619, EC 2.6.1.1). Catalysed by aspartate aminotransferase, cytoplasmic: got1l1 (124399647), got1 (124376080); aspartate aminotransferase, mitochondrial: got2a (124396159).
Mercaptopyruvate => 3-Mercaptolactate. 3-Mercaptolactate + NAD+ <=> Mercaptopyruvate + NADH + H+ (R03104, EC 1.1.1.27). Catalysed by L-lactate dehydrogenase: ldhba (124401102), ldhbb (124392134), ldha (124392225).
Mercaptopyruvate => Pyruvate. Mercaptopyruvate + Thioredoxin <=> Hydrogen sulfide + Pyruvate + Thioredoxin disulfide (R03105, EC 2.8.1.2). Catalysed by thiosulfate/3-mercaptopyruvate sulfurtransferase: mpst (124381787), 124392695.
L-Cysteine <=> Mercaptopyruvate. L-Cysteine + 2-Oxoglutarate <=> Mercaptopyruvate + Glutamate (R00896, EC 2.6.1.1). Catalysed by aspartate aminotransferase, cytoplasmic: got1l1, got1; aspartate aminotransferase, mitochondrial: got2a.
L-Cysteate <=> 3-Sulfopyruvate. L-Cysteate + 2-Oxoglutarate <=> 3-Sulfopyruvate + L-Glutamate (R02433, EC 2.6.1.1). Catalysed by aspartate aminotransferase, cytoplasmic: got1l1, got1; aspartate aminotransferase, mitochondrial: got2a.
L-Cystine => Thiocysteine. L-Cystine + H2O <=> Pyruvate + Ammonia + Thiocysteine (R02408, EC 4.4.1.1, 4.4.1.13). Catalysed by kynurenine---oxoglutarate transaminase / cysteine-S-conjugate beta-lyase / glutamine---phenylpyruvate transaminase: 124379187, kyat1, 124392173; cystathionine gamma-lyase: cth.
L-Serine => Dehydroalanine. L-Serine <=> Dehydroalanine + H2O (R00590, EC 4.3.1.17). Catalysed by L-serine/L-threonine ammonia-lyase: sdsl (124390492), 124381026.
O-Phospho-L-serine <=> 3-Phosphonooxypyruvate. O-Phospho-L-serine + 2-Oxoglutarate <=> 3-Phosphonooxypyruvate + L-Glutamate (R04173, EC 2.6.1.52). Catalysed by phosphoserine aminotransferase: 124380336, psat1 (124380778).
3-Phosphonooxypyruvate <=> 3-Phospho-D-glycerate. 3-Phospho-D-glycerate + NAD+ <=> 3-Phosphonooxypyruvate + NADH + H+ (R01513, EC 1.1.1.95). Catalysed by D-3-phosphoglycerate dehydrogenase / 2-oxoglutarate reductase: phgdh (124383361).
(2R)-3-Sulfolactate <=> 3-Sulfopyruvate. (2R)-3-Sulfolactate + NAD+ <=> 3-Sulfopyruvate + NADH + H+ (R07136, EC 1.1.1.37). Catalysed by malate dehydrogenase: mdh1ab (124389975), mdh1aa (124377861); malate dehydrogenase: mdh2 (124393746).

Compounds on the reference map, across all species:
S-Adenosyl-L-methionine; S-Adenosyl-L-homocysteine; Pyruvate; L-Alanine; L-Aspartate; Glutathione; Sulfate; L-Serine; L-Methionine; Sulfite; L-Cysteine; 2-Oxobutanoate; L-Homocysteine; 5'-Methylthioadenosine; 3-Phospho-D-glycerate; L-Homoserine; Hydrogen sulfide; Methanethiol; L-Aspartate 4-semialdehyde; L-Cystine; L-Cysteate; 3-Sulfino-L-alanine; D-Cysteine; Mercaptopyruvate; O-Acetyl-L-serine; O-Phospho-L-serine; O-Acetyl-L-homoserine; O-Succinyl-L-homoserine; S-Adenosylmethioninamine; 4-Methylthio-2-oxobutanoic acid; 1-Aminocyclopropane-1-carboxylate; L-Homocystine; Thiocysteine; Dehydroalanine; L-Cystathionine; (S)-2-Aminobutanoate; L-Methionine S-oxide; 4-Phospho-L-aspartate; 5-Methylthio-D-ribose; N-Formylmethionine; 3-Phosphonooxypyruvate; S-Inosyl-L-homocysteine; S-Ribosyl-L-homocysteine; S-Methyl-5-thio-D-ribose 1-phosphate; S-Methyl-5-thio-D-ribulose 1-phosphate; Nicotianamine; Aminoacyl-L-methionine; S-Glutathionyl-L-cysteine; 3-Sulfinylpyruvate; 3-Sulfopyruvate; 3-Mercaptolactate; S-Sulfo-L-cysteine; Ethylene; 3-(Methylthio)propanoate; Sulfur dioxide; 1-Deoxy-D-xylulose 5-phosphate; HSO3-; (S)-3-Sulfolactate; (2R)-3-Sulfolactate; 1,2-Dihydroxy-5-(methylthio)pent-1-en-3-one; 2,3-Diketo-5-methylthiopentyl-1-phosphate; 2-Hydroxy-3-keto-5-methylthiopentenyl-1-phosphate; N-Acyl-L-homoserine lactone; 5'-S-Methyl-5'-thioinosine; gamma-L-Glutamyl-L-2-aminobutyrate; Ophthalmate; S-Methyl-1-thio-D-xylulose 5-phosphate

Name of this pathway: Cysteine and methionine metabolism - Silurus meridionalis (southern catfish)
KEGG pathway smeo00270
Class: Metabolism > Amino acid metabolism

Cysteine and methionine are sulfur-containing amino acids. Cysteine is synthesized from serine through different pathways in different organism groups. In bacteria and plants, cysteine is converted from serine (via acetylserine) by transfer of hydrogen sulfide. In animals, methionine-derived homocysteine is used as sulfur source and its condensation product with serine (cystathionine) is converted to cysteine. Cysteine is metabolized to pyruvate in multiple routes. Methionine is an essential amino acid, which animals cannot synthesize. In bacteria and plants, methionine is synthesized from aspartate. S-Adenosylmethionine (SAM), synthesized from methionine and ATP, is a methyl group donor in many important transfer reactions including DNA methylation for regulation of gene expression. SAM may also be used to regenerate methionine in the methionine salvage pathway.

Modules complete in this genome:
Methionine degradation (M00035)
Cysteine biosynthesis, homocysteine + serine => cysteine (M00338)

Related pathways:
Glycolysis / Gluconeogenesis; Alanine, aspartate and glutamate metabolism; Glycine, serine and threonine metabolism; Valine, leucine and isoleucine biosynthesis; Taurine and hypotaurine metabolism; Glutathione metabolism; Pyruvate metabolism; Propanoate metabolism; Pantothenate and CoA biosynthesis; Terpenoid backbone biosynthesis; Sulfur metabolism
